Biotin biosynthesis in Streptomyces spongiae

Class: Cofactor biosynthesis. Proteins placed by automatic annotation (unreviewed entries).

Sub-pathway: 7,8-diaminononanoate from 8-amino-7-oxononanoate (SAM route)
Step 1 of 1: adenosylmethionine--8-amino-7-oxononanoate transaminase (EC 2.6.1.62). Genes: bioA (FNH08_00970, A0A5N8X8K7)
  (8S)-8-amino-7-oxononanoate + S-adenosyl-L-methionine = S-adenosyl-4-methylsulfanyl-2-oxobutanoate + (7R,8S)-7,8-diammoniononanoate [RHEA:16861]

Sub-pathway: biotin from 7,8-diaminononanoate
Step 1 of 2: dethiobiotin synthase (EC 6.3.3.3). Genes: bioD (FNH08_00975, A0A5N8X8R3)
  (7R,8S)-7,8-diammoniononanoate + CO2 + ATP = (4R,5S)-dethiobiotin + ADP + phosphate + 3 H(+) [RHEA:15805]
Step 2 of 2: biotin synthase (EC 2.8.1.6). Genes: bioB (FNH08_00965, A0A5N8X8J4)
  (4R,5S)-dethiobiotin + (sulfur carrier)-SH + 2 reduced [2Fe-2S]-[ferredoxin] + 2 S-adenosyl-L-methionine = (sulfur carrier)-H + biotin + 2 5'-deoxyadenosine + 2 L-methionine + 2 oxidized [2Fe-2S]-[ferredoxin] [RHEA:22060]
